Organism: Mycolicibacterium aurum. Proteins placed by automatic annotation (unreviewed entries).

Other members. Genes: crtB (Q9K565), crtM (NCTC10437_04606, A0A448IYL7)

Pathway: phytoene biosynthesis (carotenoid biosynthesis) in Mycolicibacterium aurum.
